# Glycolysis / Gluconeogenesis - Acetohalobium arabaticum
KEGG pathway aar00010
Organism: Acetohalobium arabaticum (Prokaryotes > Bacteria > Clostridia > Acetohalobium)
Genes are placed on KEGG's reference pathway by orthology. The organism may not use every step.
Class: Metabolism > Carbohydrate metabolism

Glycolysis is the process of converting glucose into pyruvate and generating small amounts of ATP (energy) and NADH (reducing power). It is a central pathway that produces important precursor metabolites: six-carbon compounds of glucose-6P and fructose-6P and three-carbon compounds of glycerone-P, glyceraldehyde-3P, glycerate-3P, phosphoenolpyruvate, and pyruvate. Acetyl-CoA, another important precursor metabolite, is produced by oxidative decarboxylation of pyruvate. When the enzyme genes of this pathway are examined in completely sequenced genomes, the reaction steps of three-carbon compounds from glycerone-P to pyruvate form a conserved core module, which is found in almost all organisms and which sometimes contains operon structures in bacterial genomes. Gluconeogenesis is a synthesis pathway of glucose from noncarbohydrate precursors. It is essentially a reversal of glycolysis with minor variations of alternative paths.

Glycolysis (Embden-Meyerhof pathway), glucose => pyruvate (module M00001, complete in this genome):
Step 1: alpha-D-Glucose => alpha-D-Glucose 6-phosphate. ATP + alpha-D-Glucose <=> ADP + alpha-D-Glucose 6-phosphate (R01786, EC 2.7.1.2). Catalysed by glucokinase: Acear_0306.
Step 2: alpha-D-Glucose 6-phosphate <=> D-Fructose 6-phosphate (R13199, EC 5.3.1.9). Catalysed by glucose-6-phosphate isomerase: Acear_1816.
Step 3: D-Fructose 6-phosphate => D-Fructose 1,6-bisphosphate. ATP + D-Fructose 6-phosphate <=> ADP + D-Fructose 1,6-bisphosphate (R00756, EC 2.7.1.11). Catalysed by 6-phosphofructokinase 1: Acear_1861.
Step 4: D-Fructose 1,6-bisphosphate <=> Glycerone phosphate + D-Glyceraldehyde 3-phosphate (R01068, EC 4.1.2.13). Catalysed by fructose-bisphosphate aldolase, class II: Acear_2239.
Step 5: Glycerone phosphate <=> D-Glyceraldehyde 3-phosphate. D-Glyceraldehyde 3-phosphate <=> Glycerone phosphate (R01015, EC 5.3.1.1). Catalysed by triosephosphate isomerase (TIM): Acear_0324.
Step 6: D-Glyceraldehyde 3-phosphate <=> 3-Phospho-D-glyceroyl phosphate. D-Glyceraldehyde 3-phosphate + Orthophosphate + NAD+ <=> 3-Phospho-D-glyceroyl phosphate + NADH + H+ (R01061, EC 1.2.1.12). Catalysed by glyceraldehyde 3-phosphate dehydrogenase (phosphorylating): Acear_0322.
Step 7: 3-Phospho-D-glyceroyl phosphate <=> 3-Phospho-D-glycerate. ATP + 3-Phospho-D-glycerate <=> ADP + 3-Phospho-D-glyceroyl phosphate (R01512, EC 2.7.2.3). Catalysed by phosphoglycerate kinase: Acear_0323.
Step 8: 3-Phospho-D-glycerate <=> 2-Phospho-D-glycerate. 2-Phospho-D-glycerate <=> 3-Phospho-D-glycerate (R01518, EC 5.4.2.12). Catalysed by 2,3-bisphosphoglycerate-independent phosphoglycerate mutase: Acear_0325.
Step 9: 2-Phospho-D-glycerate <=> Phosphoenolpyruvate. 2-Phospho-D-glycerate <=> Phosphoenolpyruvate + H2O (R00658, EC 4.2.1.11). Catalysed by enolase 1/2/3: Acear_0326.
Step 10: Phosphoenolpyruvate => Pyruvate. ATP + Pyruvate <=> ADP + Phosphoenolpyruvate (R00200, EC 2.7.1.40). Catalysed by pyruvate kinase: Acear_1860.

Further reactions:
* D-Fructose 1,6-bisphosphate => D-Fructose 6-phosphate. D-Fructose 1,6-bisphosphate + H2O <=> D-Fructose 6-phosphate + Orthophosphate (R00762, EC 3.1.3.11). Catalysed by fructose-1,6-bisphosphatase II: Acear_0687.
* Pyruvate <=> Acetyl-CoA. 2 Reduced ferredoxin + Acetyl-CoA + CO2 + 2 H+ <=> 2 Oxidized ferredoxin + Pyruvate + CoA (R01196, EC 1.2.7.1, 1.2.7.11). Catalysed by pyruvate ferredoxin oxidoreductase alpha subunit: Acear_0036; pyruvate ferredoxin oxidoreductase beta subunit: Acear_0037; pyruvate ferredoxin oxidoreductase delta subunit: Acear_0035; pyruvate ferredoxin oxidoreductase gamma subunit: Acear_0034; 2-oxoglutarate/2-oxoacid ferredoxin oxidoreductase subunit alpha: Acear_0454; 2-oxoglutarate/2-oxoacid ferredoxin oxidoreductase subunit beta: Acear_0455.
* Enzyme N6-(dihydrolipoyl)lysine <=> Enzyme N6-(lipoyl)lysine. Enzyme N6-(dihydrolipoyl)lysine + NAD+ <=> Enzyme N6-(lipoyl)lysine + NADH + H+ (R07618, EC 1.8.1.4). Catalysed by dihydrolipoyl dehydrogenase: Acear_0640.
* beta-D-Glucose => beta-D-Glucose 6-phosphate. ATP + beta-D-Glucose <=> ADP + beta-D-Glucose 6-phosphate (R01600, EC 2.7.1.2). Catalysed by glucokinase: Acear_0306.
* alpha-D-Glucose 6-phosphate <=> beta-D-Glucose 6-phosphate (R02739, EC 5.3.1.9). Catalysed by glucose-6-phosphate isomerase: Acear_1816.
* alpha-D-Glucose 6-phosphate <=> beta-D-Fructose 6-phosphate (R02740, EC 5.3.1.9). Catalysed by glucose-6-phosphate isomerase: Acear_1816.
* Pyruvate <=> Phosphoenolpyruvate. ATP + Pyruvate + Orthophosphate <=> AMP + Phosphoenolpyruvate + Diphosphate (R00206, EC 2.7.9.1). Catalysed by pyruvate, orthophosphate dikinase: Acear_0688.
* (S)-Lactate <=> Pyruvate. (S)-Lactate + NAD+ <=> Pyruvate + NADH + H+ (R00703, EC 1.1.1.27). Catalysed by L-lactate dehydrogenase: Acear_0295.
* Ethanol <=> Acetaldehyde. Ethanol + NAD+ <=> Acetaldehyde + NADH + H+ (R00754, EC 1.1.1.1). Catalysed by acetaldehyde dehydrogenase / alcohol dehydrogenase: alcohol dehydrogenase AdhE (Acear_1963); alcohol dehydrogenase: Acear_0980.
* D-Glucose 1-phosphate <=> alpha-D-Glucose 6-phosphate (R00959, EC 5.4.2.2). Catalysed by phosphoglucomutase: Acear_2143.

Compounds on the reference map, across all species:
Pyruvate; Acetyl-CoA; D-Glucose; Acetate; Oxaloacetate; Thiamin diphosphate; Phosphoenolpyruvate; Acetaldehyde; D-Fructose 6-phosphate; D-Glucose 1-phosphate; Glycerone phosphate; D-Glyceraldehyde 3-phosphate; (S)-Lactate; 3-Phospho-D-glycerate; beta-D-Glucose; 3-Phospho-D-glyceroyl phosphate; alpha-D-Glucose; D-Fructose 1,6-bisphosphate; Ethanol; 2-Phospho-D-glycerate; alpha-D-Glucose 6-phosphate; 2,3-Bisphospho-D-glycerate; beta-D-Glucose 6-phosphate; Salicin; 2-(alpha-Hydroxyethyl)thiamine diphosphate; Arbutin; Arbutin 6-phosphate; Salicin 6-phosphate; Enzyme N6-(lipoyl)lysine; Enzyme N6-(dihydrolipoyl)lysine; [Dihydrolipoyllysine-residue acetyltransferase] S-acetyldihydrolipoyllysine

Modules complete in this genome:
* Glycolysis, core module involving three-carbon compounds (M00002)
* Glycolysis (Embden-Meyerhof pathway), glucose => pyruvate (M00001)
* Pyruvate oxidation, pyruvate => acetyl-CoA (M00307)

Related pathways:
* Citrate cycle (TCA cycle); Pentose phosphate pathway; Starch and sucrose metabolism; Pyruvate metabolism; Propanoate metabolism; Carbon fixation by Calvin cycle
